L-proline degradation into L-glutamate in Vannielia litorea

Class: Amino-acid degradation. Proteins placed by automatic annotation (unreviewed entries).

Sub-pathway: L-glutamate from L-proline
Step 2 of 2: L-glutamate gamma-semialdehyde dehydrogenase (EC 1.2.1.88); proline dehydrogenase (EC 1.5.5.2). Genes: SAMN05444002_2362 (A0A1N6GBY6)
  L-glutamate 5-semialdehyde + NAD(+) + H2O = L-glutamate + NADH + 2 H(+) [RHEA:30235]
  L-proline + a quinone = (S)-1-pyrroline-5-carboxylate + a quinol + H(+) [RHEA:23784]
